Protein biosynthesis > translation initiation > mRNA loading > mRNA unwinding factor (eIF4A)
Petunia axillaris, MapMan bin assignment (PLAZA 5.0)

Identifier: 17.4.2.1
Parent bin: Protein biosynthesis > translation initiation > mRNA loading

Genes assigned to this bin (3):
- Peaxi162Scf00064g01630
- Peaxi162Scf00297g00038
- Peaxi162Scf00494g00089
